MapMan bin: Photosynthesis > calvin cycle > NADPH-dependent malate dehydrogenase
Species: Phyllostachys edulis
Database: MapMan bin assignment (PLAZA 5.0)
Identifier: 1.2.12
Parent bin: Photosynthesis > calvin cycle

Genes assigned to this bin (3):
- PH02Gene35320
- PH02Gene36806
- PH02Gene37657
